A KEGG organism pathway
Organism: Camelus ferus (Wild Bactrian camel) (Eukaryotes > Animals > Mammals > Artiodactyla)
The steps and any description are KEGG's general ones. This genome's genes are matched to them by orthology.

## Reaction sequence 1
1. Acetyl-[acyl-carrier protein] + Malonyl-[acyl-carrier protein] => Acetoacetyl-[acp]. Acetyl-[acyl-carrier protein] + Malonyl-[acyl-carrier protein] <=> Acetoacetyl-[acp] + CO2 + Acyl-carrier protein (R04355, EC 2.3.1.179, 2.3.1.85). Catalysed by fatty acid synthase, animal type: FASN (102509439); 3-oxoacyl-[acyl-carrier-protein] synthase II: OXSM (102521945).
2. Acetoacetyl-[acp] <=> (3R)-3-Hydroxybutanoyl-[acyl-carrier protein]. (3R)-3-Hydroxybutanoyl-[acyl-carrier protein] + NADP+ <=> Acetoacetyl-[acp] + NADPH + H+ (R04533, EC 2.3.1.85, 1.1.1.-). Catalysed by fatty acid synthase, animal type: FASN; carbonyl reductase 4 / 3-oxoacyl-[acyl-carrier protein] reductase beta subunit: CBR4 (102518024).
3. (3R)-3-Hydroxybutanoyl-[acyl-carrier protein] <=> But-2-enoyl-[acyl-carrier protein]. (3R)-3-Hydroxybutanoyl-[acyl-carrier protein] <=> But-2-enoyl-[acyl-carrier protein] + H2O (R04428, EC 2.3.1.85, 4.2.1.-). Catalysed by fatty acid synthase, animal type: FASN; 3-hydroxyacyl-thioester dehydratase, animal type: HTD2 (116657110).
4. But-2-enoyl-[acyl-carrier protein] <=> Butyryl-[acp]. Butyryl-[acp] + NADP+ <=> But-2-enoyl-[acyl-carrier protein] + NADPH + H+ (R04430, EC 2.3.1.85, 1.3.1.-). Catalysed by fatty acid synthase, animal type: FASN; mitochondrial enoyl-[acyl-carrier protein] reductase / trans-2-enoyl-CoA reductase: MECR (102521194).
5. Butyryl-[acp] + Malonyl-[acyl-carrier protein] => 3-Oxohexanoyl-[acp]. Butyryl-[acp] + Malonyl-[acyl-carrier protein] <=> 3-Oxohexanoyl-[acp] + CO2 + Acyl-carrier protein (R04952, EC 2.3.1.179, 2.3.1.85). Catalysed by fatty acid synthase, animal type: FASN; 3-oxoacyl-[acyl-carrier-protein] synthase II: OXSM.
6. 3-Oxohexanoyl-[acp] <=> (3R)-3-Hydroxyhexanoyl-[acyl-carrier protein]. (3R)-3-Hydroxyhexanoyl-[acyl-carrier protein] + NADP+ <=> 3-Oxohexanoyl-[acp] + NADPH + H+ (R04953, EC 2.3.1.85, 1.1.1.-). Catalysed by fatty acid synthase, animal type: FASN; carbonyl reductase 4 / 3-oxoacyl-[acyl-carrier protein] reductase beta subunit: CBR4.
7. (3R)-3-Hydroxyhexanoyl-[acyl-carrier protein] <=> trans-Hex-2-enoyl-[acp]. (3R)-3-Hydroxyhexanoyl-[acyl-carrier protein] <=> trans-Hex-2-enoyl-[acp] + H2O (R04954, EC 2.3.1.85, 4.2.1.-). Catalysed by fatty acid synthase, animal type: FASN; 3-hydroxyacyl-thioester dehydratase, animal type: HTD2.
8. trans-Hex-2-enoyl-[acp] <=> Hexanoyl-[acp]. Hexanoyl-[acp] + NADP+ <=> trans-Hex-2-enoyl-[acp] + NADPH + H+ (R04956, EC 2.3.1.85, 1.3.1.-). Catalysed by fatty acid synthase, animal type: FASN; mitochondrial enoyl-[acyl-carrier protein] reductase / trans-2-enoyl-CoA reductase: MECR.
9. Hexanoyl-[acp] + Malonyl-[acyl-carrier protein] => 3-Oxooctanoyl-[acp]. Hexanoyl-[acp] + Malonyl-[acyl-carrier protein] <=> 3-Oxooctanoyl-[acp] + CO2 + Acyl-carrier protein (R04957, EC 2.3.1.179, 2.3.1.85). Catalysed by fatty acid synthase, animal type: FASN; 3-oxoacyl-[acyl-carrier-protein] synthase II: OXSM.
10. 3-Oxooctanoyl-[acp] <=> (3R)-3-Hydroxyoctanoyl-[acyl-carrier protein]. (3R)-3-Hydroxyoctanoyl-[acyl-carrier protein] + NADP+ <=> 3-Oxooctanoyl-[acp] + NADPH + H+ (R04536, EC 2.3.1.85, 1.1.1.-). Catalysed by fatty acid synthase, animal type: FASN; carbonyl reductase 4 / 3-oxoacyl-[acyl-carrier protein] reductase beta subunit: CBR4.
11. (3R)-3-Hydroxyoctanoyl-[acyl-carrier protein] <=> trans-Oct-2-enoyl-[acp]. (3R)-3-Hydroxyoctanoyl-[acyl-carrier protein] <=> trans-Oct-2-enoyl-[acp] + H2O (R04537, EC 2.3.1.85, 4.2.1.-). Catalysed by fatty acid synthase, animal type: FASN; 3-hydroxyacyl-thioester dehydratase, animal type: HTD2.
12. trans-Oct-2-enoyl-[acp] <=> Octanoyl-[acp]. Octanoyl-[acp] + NADP+ <=> trans-Oct-2-enoyl-[acp] + NADPH + H+ (R04959, EC 2.3.1.85, 1.3.1.-). Catalysed by fatty acid synthase, animal type: FASN; mitochondrial enoyl-[acyl-carrier protein] reductase / trans-2-enoyl-CoA reductase: MECR.
13. Octanoyl-[acp] + Malonyl-[acyl-carrier protein] => 3-Oxodecanoyl-[acp]. Octanoyl-[acp] + Malonyl-[acyl-carrier protein] <=> 3-Oxodecanoyl-[acp] + CO2 + Acyl-carrier protein (R04960, EC 2.3.1.179, 2.3.1.85). Catalysed by fatty acid synthase, animal type: FASN; 3-oxoacyl-[acyl-carrier-protein] synthase II: OXSM.
14. 3-Oxodecanoyl-[acp] <=> (3R)-3-Hydroxydecanoyl-[acyl-carrier protein]. (3R)-3-Hydroxydecanoyl-[acyl-carrier protein] + NADP+ <=> 3-Oxodecanoyl-[acp] + NADPH (R04534, EC 2.3.1.85, 1.1.1.-). Catalysed by fatty acid synthase, animal type: FASN; carbonyl reductase 4 / 3-oxoacyl-[acyl-carrier protein] reductase beta subunit: CBR4.
15. (3R)-3-Hydroxydecanoyl-[acyl-carrier protein] <=> trans-Dec-2-enoyl-[acp]. (3R)-3-Hydroxydecanoyl-[acyl-carrier protein] <=> trans-Dec-2-enoyl-[acp] + H2O (R04535, EC 2.3.1.85, 4.2.1.-). Catalysed by fatty acid synthase, animal type: FASN; 3-hydroxyacyl-thioester dehydratase, animal type: HTD2.
16. trans-Dec-2-enoyl-[acp] <=> Decanoyl-[acp]. Decanoyl-[acp] + NADP+ <=> trans-Dec-2-enoyl-[acp] + NADPH + H+ (R04962, EC 2.3.1.85, 1.3.1.-). Catalysed by fatty acid synthase, animal type: FASN; mitochondrial enoyl-[acyl-carrier protein] reductase / trans-2-enoyl-CoA reductase: MECR.
17. Decanoyl-[acp] + Malonyl-[acyl-carrier protein] => 3-Oxododecanoyl-[acp]. Decanoyl-[acp] + Malonyl-[acyl-carrier protein] <=> 3-Oxododecanoyl-[acp] + CO2 + Acyl-carrier protein (R04963, EC 2.3.1.179, 2.3.1.85). Catalysed by fatty acid synthase, animal type: FASN; 3-oxoacyl-[acyl-carrier-protein] synthase II: OXSM.
18. 3-Oxododecanoyl-[acp] <=> (3R)-3-Hydroxydodecanoyl-[acyl-carrier protein]. (3R)-3-Hydroxydodecanoyl-[acyl-carrier protein] + NADP+ <=> 3-Oxododecanoyl-[acp] + NADPH + H+ (R04964, EC 2.3.1.85, 1.1.1.-). Catalysed by fatty acid synthase, animal type: FASN; carbonyl reductase 4 / 3-oxoacyl-[acyl-carrier protein] reductase beta subunit: CBR4.
19. (3R)-3-Hydroxydodecanoyl-[acyl-carrier protein] <=> trans-Dodec-2-enoyl-[acp]. (3R)-3-Hydroxydodecanoyl-[acyl-carrier protein] <=> trans-Dodec-2-enoyl-[acp] + H2O (R04965, EC 2.3.1.85, 4.2.1.-). Catalysed by fatty acid synthase, animal type: FASN; 3-hydroxyacyl-thioester dehydratase, animal type: HTD2.
20. trans-Dodec-2-enoyl-[acp] <=> Dodecanoyl-[acyl-carrier protein]. Dodecanoyl-[acyl-carrier protein] + NADP+ <=> trans-Dodec-2-enoyl-[acp] + NADPH + H+ (R04725, EC 2.3.1.85, 1.3.1.-). Catalysed by fatty acid synthase, animal type: FASN; mitochondrial enoyl-[acyl-carrier protein] reductase / trans-2-enoyl-CoA reductase: MECR.
21. Dodecanoyl-[acyl-carrier protein] + Malonyl-[acyl-carrier protein] => 3-Oxotetradecanoyl-[acp]. Dodecanoyl-[acyl-carrier protein] + Malonyl-[acyl-carrier protein] <=> 3-Oxotetradecanoyl-[acp] + CO2 + Acyl-carrier protein (R04726, EC 2.3.1.179, 2.3.1.85). Catalysed by fatty acid synthase, animal type: FASN; 3-oxoacyl-[acyl-carrier-protein] synthase II: OXSM.
22. 3-Oxotetradecanoyl-[acp] <=> (3R)-3-Hydroxytetradecanoyl-[acyl-carrier protein]. (3R)-3-Hydroxytetradecanoyl-[acyl-carrier protein] + NADP+ <=> 3-Oxotetradecanoyl-[acp] + NADPH + H+ (R04566, EC 2.3.1.85, 1.1.1.-). Catalysed by fatty acid synthase, animal type: FASN; carbonyl reductase 4 / 3-oxoacyl-[acyl-carrier protein] reductase beta subunit: CBR4.
23. (3R)-3-Hydroxytetradecanoyl-[acyl-carrier protein] <=> trans-Tetradec-2-enoyl-[acp]. (3R)-3-Hydroxytetradecanoyl-[acyl-carrier protein] <=> trans-Tetradec-2-enoyl-[acp] + H2O (R04568, EC 2.3.1.85, 4.2.1.-). Catalysed by fatty acid synthase, animal type: FASN; 3-hydroxyacyl-thioester dehydratase, animal type: HTD2.
24. trans-Tetradec-2-enoyl-[acp] <=> Tetradecanoyl-[acp]. Tetradecanoyl-[acp] + NADP+ <=> trans-Tetradec-2-enoyl-[acp] + NADPH + H+ (R04967, EC 2.3.1.85, 1.3.1.-). Catalysed by fatty acid synthase, animal type: FASN; mitochondrial enoyl-[acyl-carrier protein] reductase / trans-2-enoyl-CoA reductase: MECR.
25. Tetradecanoyl-[acp] + Malonyl-[acyl-carrier protein] => 3-Oxohexadecanoyl-[acp]. Tetradecanoyl-[acp] + Malonyl-[acyl-carrier protein] <=> 3-Oxohexadecanoyl-[acp] + CO2 + Acyl-carrier protein (R04968, EC 2.3.1.179, 2.3.1.85). Catalysed by fatty acid synthase, animal type: FASN; 3-oxoacyl-[acyl-carrier-protein] synthase II: OXSM.
26. 3-Oxohexadecanoyl-[acp] <=> (3R)-3-Hydroxypalmitoyl-[acyl-carrier protein]. (3R)-3-Hydroxypalmitoyl-[acyl-carrier protein] + NADP+ <=> 3-Oxohexadecanoyl-[acp] + NADPH + H+ (R04543, EC 2.3.1.85, 1.1.1.-). Catalysed by fatty acid synthase, animal type: FASN; carbonyl reductase 4 / 3-oxoacyl-[acyl-carrier protein] reductase beta subunit: CBR4.
27. (3R)-3-Hydroxypalmitoyl-[acyl-carrier protein] <=> trans-Hexadec-2-enoyl-[acp]. (3R)-3-Hydroxypalmitoyl-[acyl-carrier protein] <=> trans-Hexadec-2-enoyl-[acp] + H2O (R04544, EC 2.3.1.85, 4.2.1.-). Catalysed by fatty acid synthase, animal type: FASN; 3-hydroxyacyl-thioester dehydratase, animal type: HTD2.
28. trans-Hexadec-2-enoyl-[acp] <=> Hexadecanoyl-[acp]. Hexadecanoyl-[acp] + NADP+ <=> trans-Hexadec-2-enoyl-[acp] + NADPH + H+ (R04970, EC 2.3.1.85, 1.3.1.-). Catalysed by fatty acid synthase, animal type: FASN; mitochondrial enoyl-[acyl-carrier protein] reductase / trans-2-enoyl-CoA reductase: MECR.

## Reaction sequence 2
1. Acetyl-CoA <=> Malonyl-CoA. ATP + Acetyl-CoA + HCO3- <=> ADP + Orthophosphate + Malonyl-CoA (R00742, EC 6.4.1.2). Catalysed by acetyl-CoA carboxylase / biotin carboxylase 2: ACACB (102512242); acetyl-CoA carboxylase / biotin carboxylase 1: ACACA (102506673).
2. Malonyl-CoA => Malonyl-[acyl-carrier protein]. Malonyl-CoA + Acyl-carrier protein <=> CoA + Malonyl-[acyl-carrier protein] (R01626, EC 2.3.1.39, 2.3.1.85). Catalysed by [acyl-carrier-protein] S-malonyltransferase: MCAT (102517758); fatty acid synthase, animal type: FASN.
3. From the substrate of step 1: Acetyl-CoA => Acetyl-[acyl-carrier protein]. Acetyl-CoA + Acyl-carrier protein <=> CoA + Acetyl-[acyl-carrier protein] (R01624, EC 2.3.1.85). Catalysed by fatty acid synthase, animal type: FASN.
4. Acetyl-[acyl-carrier protein] + Malonyl-[acyl-carrier protein] => Acetoacetyl-[acp]. Reaction R04355 (FASN, OXSM), as in step 1 of reaction sequence 1.

## Further reactions
- Hexadecanoic acid => Palmitoyl-CoA. ATP + Hexadecanoic acid + CoA <=> AMP + Palmitoyl-CoA + Diphosphate (R01280, EC 6.2.1.3). Catalysed by long-chain-fatty-acid---CoA ligase: ACSL1 (102507504), ACSL3 (102507791), ACSL5 (102512123), ACSL4 (102513167), ACSL6 (102523503); long-chain-fatty-acid---CoA ligase: ACSBG2 (102503811), ACSBG1 (102507194).
- Acyl-[acyl-carrier protein] + Malonyl-[acyl-carrier protein] => 3-Oxoacyl-[acyl-carrier protein]. Acyl-[acyl-carrier protein] + Malonyl-[acyl-carrier protein] <=> 3-Oxoacyl-[acyl-carrier protein] + CO2 + Acyl-carrier protein (R02768, EC 2.3.1.179). Catalysed by 3-oxoacyl-[acyl-carrier-protein] synthase II: OXSM.
- 3-Oxoacyl-[acyl-carrier protein] <=> (3R)-3-Hydroxyacyl-[acyl-carrier protein]. (3R)-3-Hydroxyacyl-[acyl-carrier protein] + NADP+ <=> 3-Oxoacyl-[acyl-carrier protein] + NADPH + H+ (R02767, EC 1.1.1.-). Catalysed by carbonyl reductase 4 / 3-oxoacyl-[acyl-carrier protein] reductase beta subunit: CBR4.
- (3R)-3-Hydroxyacyl-[acyl-carrier protein] <=> trans-2,3-Dehydroacyl-[acyl-carrier protein]. (3R)-3-Hydroxyacyl-[acyl-carrier protein] <=> trans-2,3-Dehydroacyl-[acyl-carrier protein] + H2O (R10208, EC 4.2.1.-). Catalysed by 3-hydroxyacyl-thioester dehydratase, animal type: HTD2.
- trans-2,3-Dehydroacyl-[acyl-carrier protein] <=> Acyl-[acyl-carrier protein]. Acyl-[acyl-carrier protein] + NADP+ <=> trans-2,3-Dehydroacyl-[acyl-carrier protein] + NADPH + H+ (R01404, EC 1.3.1.-). Catalysed by fatty acid synthase, animal type: FASN; mitochondrial enoyl-[acyl-carrier protein] reductase / trans-2-enoyl-CoA reductase: MECR.
- Hexadecanoyl-[acp] + Malonyl-[acyl-carrier protein] => 3-Oxostearoyl-[acp]. Hexadecanoyl-[acp] + Malonyl-[acyl-carrier protein] <=> 3-Oxostearoyl-[acp] + Acyl-carrier protein + CO2 (R07762, EC 2.3.1.179). Catalysed by 3-oxoacyl-[acyl-carrier-protein] synthase II: OXSM.
- Octanoyl-[acp] => Octanoic acid. Octanoyl-[acp] + H2O <=> Acyl-carrier protein + Octanoic acid (R08157, EC 3.1.2.21). Catalysed by medium-chain acyl-[acyl-carrier-protein] hydrolase: OLAH (102522778).
- Decanoyl-[acp] => Decanoic acid. Decanoyl-[acp] + H2O <=> Acyl-carrier protein + Decanoic acid (R08158, EC 3.1.2.21). Catalysed by medium-chain acyl-[acyl-carrier-protein] hydrolase: OLAH.
- Dodecanoyl-[acyl-carrier protein] => Dodecanoic acid. Dodecanoyl-[acyl-carrier protein] + H2O <=> Acyl-carrier protein + Dodecanoic acid (R04014, EC 3.1.2.21). Catalysed by medium-chain acyl-[acyl-carrier-protein] hydrolase: OLAH.
- Tetradecanoyl-[acp] => Tetradecanoic acid. Tetradecanoyl-[acp] + H2O <=> Acyl-carrier protein + Tetradecanoic acid (R08159, EC 3.1.2.14). Catalysed by fatty acid synthase, animal type: FASN.
- Hexadecanoyl-[acp] => Hexadecanoic acid. Hexadecanoyl-[acp] + H2O <=> Acyl-carrier protein + Hexadecanoic acid (R01706, EC 2.3.1.85). Catalysed by fatty acid synthase, animal type: FASN.
- Malonyl-CoA + Acetyl-CoA => Long-chain fatty acid. Acetyl-CoA + n Malonyl-CoA + 2n NADPH + 2n H+ <=> Long-chain fatty acid + n CO2 + 2n NADP+ + (n+1) CoA + n H2O (R05188, EC 2.3.1.85). Catalysed by fatty acid synthase, animal type: FASN.
- Long-chain fatty acid => Long-chain acyl-CoA. ATP + Long-chain fatty acid + CoA <=> AMP + Diphosphate + Long-chain acyl-CoA (R00390, EC 6.2.1.3). Catalysed by long-chain-fatty-acid---CoA ligase: ACSL1, ACSL3, ACSL5, ACSL4, ACSL6; long-chain-fatty-acid---CoA ligase: ACSBG2, ACSBG1.
- Malonate => Malonyl-CoA. ATP + Malonate + CoA <=> AMP + Diphosphate + Malonyl-CoA (R12300, EC 6.2.1.76, 6.2.1.-). Catalysed by malonyl-CoA/methylmalonyl-CoA synthetase: ACSF3 (102514930).
- Long-chain acyl-[acyl-carrier protein] => Long-chain fatty acid. Long-chain acyl-[acyl-carrier protein] + H2O <=> Acyl-carrier protein + Long-chain fatty acid (R12329, EC 3.1.2.21). Catalysed by medium-chain acyl-[acyl-carrier-protein] hydrolase: OLAH.

## Other genes on the map
- HSD17B8 (102504651): estradiol 17-beta-dehydrogenase 8 isoform X1 [K13370; EC 1.1.1.62, 1.1.1.239]

The pathway described above: Fatty acid biosynthesis - Camelus ferus (Wild Bactrian camel)
KEGG pathway cfr00061
Class: Metabolism > Lipid metabolism

## Modules complete in this genome
- beta-Oxidation, acyl-CoA synthesis (M00086)
- Fatty acid biosynthesis, initiation (M00082)
- Fatty acid biosynthesis, elongation (M00083)
- Fatty acid biosynthesis in mitochondria, animals (M00873)
